One subsystem of 2341080.3 (emmamglass/ProbioticsAndWomensHealth), a genome-scale metabolic model of Mycobacterium pseudokansasii: 9 reactions and 38 genes.
The model file names no subsystems; reactions are grouped by the subsystem or pathway that their identifiers have in BiGG, VMH, KEGG or MetaCyc, so a group may be only a fragment of its pathway.
Identifiers like mkn:MKAN_18545 are KEGG genes, often of other species, which seem to stand in for this genome's matching genes.

reaction | equation | compartment | EC | gene rule | PMID
alkanesulfonate, reduced-FMN:oxygen oxidoreductase | Alkanesulfonate + FMNH2 + O2 ⇌ FMN + Sulfite + RCHO + H2O | cytosol | 1.14.14.5 | mkn:MKAN_18545 or cwo:Cwoe_2679 or ngv:CDO52_08515 or pseq:AD006_14145 or bgd:bgla_2g23180 or nfl:COO91_10198 or ava:Ava_0106 or non:NOS3756_51540 or cwo:Cwoe_2678 | -
Phosphoadenylyl-Sulfate Reductase (Thioredoxin) | 3-phosphoadenylylsulfate + trdrd ⇌ Adenosine 3-5-bisphosphate + H+ + Sulfite + trdox | cytosol | 1.8.4.8 | mkn:MKAN_04970 or mkn:MKAN_03835 or fnc:HMPREF0946_01703 | -
Sulfite:ferricytochrome-c oxidoreductase | H2O + Sulfite + 2 Cytochrome c3+ ⇌ Sulfate + 3 H+ + 2 Cytochrome c2+ | cytosol | 1.8.2.1 | scya:EJ357_02505 or pue:FV140_19685 | -
hydrogen-sulfide:flavocytochrome c oxidoreductase | 2 Cytochrome c3+ + H2S ⇌ S + H+ + 2 Cytochrome c2+ | cytosol | 1.8.2.3 | rsn:RSPO_c00202 or proc:Ptc2401_00011 or rme:Rmet_3426 or mgm:Mmc1_2996 or thu:AC731_002570 | -
thiosulfate:cyanide sulfurtranserase | HCN + H2S2O3 ⇌ Thiocyanate + H+ + Sulfite | cytosol | 2.8.1.1 | bri:FDF13_08965 or mkn:MKAN_21030 or mkn:MKAN_10720 or gob:Gobs_1776 or rop:ROP_30000 or mkn:MKAN_04000 | -
Sulfite oxidase | H2O + O2 + Sulfite → H2O2 + Sulfate + H+ | cytosol | 1.8.3.1 | kuy:FY550_00515 or kal:KALB_5955 or mkn:MKAN_28995 | -
Sulfite Reductase (Ferredoxin) | 6 H+ + Sulfite + 6 Reducedferredoxin ⇌ 3 H2O + H2S + 6 Oxidizedferredoxin | cytosol | 1.8.7.1 | mhad:B586_09180 or mkn:MKAN_03830 | -
thiosulfate:6-decylubiquinone oxidoreductase | Decylubiquinone + 2 H2S2O3 ⇌ Decylubiquinol + Tetrathionate | cytosol | 1.8.5.2 | plak:A1s21155_01840 or clg:Calag_1231 or psey:GU243_08560 or ddl:Desdi_1050 | -
3'-Phospho-5'-Adenylyl Sulfate 3'-Phosphohydrolase | H2O + 3-phosphoadenylylsulfate → Phosphate + APS | cytosol | 3.1.3.7 | mkn:MKAN_24815 or mkn:MKAN_04080 or mkn:MKAN_02350 or rha:RHA1_ro01517 | -

Subsystem: Sulfur metabolism